# MLNR
Organism: Equus caballus

Ligands in cell-cell communication lists:
1. MLN (Promotilin (Fragment)): listed by ConnectomeDB2025; inferred from the human pair; PMID 10381885, 11259768, 11461914, 11781320, 12054506, 15677347, 16531413